# Other types of O-glycan biosynthesis - Poecilia mexicana (shortfin molly)
KEGG pathway pmei00514
Organism: Poecilia mexicana (shortfin molly) (Eukaryotes > Animals > Fishes > other Teleostei)
Derived from the reference map by orthology, which does not show that the pathway is active here.
Class: Metabolism > Glycan biosynthesis and metabolism

Reactions
UDP-alpha-D-galactose + Procollagen 5-hydroxy-L-lysine <=> UDP + 5-(D-Galactosyloxy)-L-lysine-procollagen (R03380, EC 2.4.1.50). Catalysed by collagen beta-1,O-galactosyltransferase: colgalt1a (106915629), cercam (106921880), 106922035, colgalt2b (106931153); lysyl hydroxylase/galactosyltransferase/glucosyltransferase: plod3 (106904637).
UDP-glucose + 5-(D-Galactosyloxy)-L-lysine-procollagen <=> UDP + 1,2-D-Glucosyl-5-D-(galactosyloxy)-L-lysine-procollagen (R04491, EC 2.4.1.66). Catalysed by lysyl hydroxylase/galactosyltransferase/glucosyltransferase: plod3.
UDP-N-acetyl-D-galactosamine + [Protein]-L-serine <=> UDP + Tn antigen (R05907, EC 2.4.1.41). Catalysed by polypeptide N-acetylgalactosaminyltransferase: galnt3 (106903878), 106906068, galnt18a (106907070), galnt8 (106910067), 106910253, galnt11 (106911687), 106914731, galnt6 (106914962), 106916508, galnt10 (106916509), galnt16 (106918986), galnt9 (106920899), galnt17 (106921832), galnt4 (106922616), galnt12 (106922617), galnt1 (106923159), galnt5 (106923787), galnt13 (106923835), galnt18b (106923858), galnt2 (106924146), galnt7 (106924932), 106926149, 106926154, galnt14 (106929579).
UDP-D-galactose + Tn antigen <=> UDP + Thomsen-Friedenreich antigen (R05908, EC 2.4.1.122). Catalysed by glycoprotein-N-acetylgalactosamine 3-beta-galactosyltransferase: c1galt1lb (106909625), c1galt1la (106920823), c1galt1a (106921158); C1GALT1-specific chaperone 1: c1galt1c1 (106915303).
Dolichyl phosphate D-mannose + [Protein]-L-serine <=> Dolichyl phosphate + G13027 (R07620, EC 2.4.1.109). Catalysed by dolichyl-phosphate-mannose-protein mannosyltransferase: pomt2 (106903674), pomt1 (106908281).
UDP-D-xylose + G13051 <=> UDP + G03532 (R09290, EC 2.4.2.42). Catalysed by UDP-D-xylose:beta-D-glucoside alpha-1,3-D-xylosyltransferase: gxylt1b (106905661), gxylt1a (106909529), gxylt2 (106911758).
GDP-L-fucose + [Protein]-L-serine <=> GDP + G13052 (R09295, EC 2.4.1.221). Catalysed by peptide-O-fucosyltransferase: pofut1 (106907158), 106913014, pofut2 (106913034), 106913180.
UDP-N-acetyl-D-glucosamine + G13052 <=> UDP + G13053 (R09296, EC 2.4.1.222). Catalysed by fringe: rfng (106909996), mfng (106923349), lfng (106925146).
CMP-N-acetylneuraminate + G13054 <=> CMP + G05914 (R09297, EC 2.4.3.6). Catalysed by N-acetyllactosaminide alpha-2,3-sialyltransferase (sialyltransferase 6): st3gal3b (106933169).
CMP-N-acetylneuraminate + G13054 <=> CMP + G10982 (R09298, EC 2.4.3.1). Catalysed by beta-galactoside alpha-2,6-sialyltransferase (sialyltransferase 1): st6gal1 (106906094); beta-galactoside alpha-2,6-sialyltransferase (sialyltransferase 2): st6gal2a (106920884).
UDP-D-galactose + G13053 <=> UDP + G13054 (R09299, EC 2.4.1.-). Catalysed by beta-1,4-galactosyltransferase 1: 106910870, 106910871, 106914697, b4galt1l (106922898), 106933219; beta-1,4-galactosyltransferase 2: b4galt2 (106903670); beta-1,4-galactosyltransferase 3: 106921200, b4galt3 (106931699).
UDP-N-acetyl-D-glucosamine + [Protein]-L-serine <=> UDP + G12573 (R09304, EC 2.4.1.255). Catalysed by protein O-GlcNAc transferase: ogt.1 (106928383); EGF domain-specific O-GlcNAc transferase: eogt (106903485).
UDP-D-glucose + [Protein]-L-serine <=> UDP + G13051 (R09315, EC 2.4.1.376). Catalysed by EGF-domain serine glucosyl/xylosyltransferase: poglut1 (106930358).
UDP-D-xylose + G03532 <=> UDP + G10913 (R12637, EC 2.4.2.62). Catalysed by xylosyl alpha-1,3-xylosyltransferase: xxylt1 (106930556).
